A KEGG organism pathway
Organism: Urbifossiella limnaea (Prokaryotes > Bacteria > Planctomycetota > Urbifossiella)
Genes are placed on KEGG's reference pathway by orthology. The organism may not use every step.
Only part of this genome's gene assignments is listed here.

Reactions:
  Homogentisate => 4-Maleylacetoacetate. Homogentisate + Oxygen <=> 4-Maleylacetoacetate (R02519, EC 1.13.11.5). Catalysed by homogentisate 1,2-dioxygenase: hmgA (ETAA1_05230).
  Acrylic acid => Propenoyl-CoA. Acetyl-CoA + Acrylic acid <=> Acetate + Propenoyl-CoA (R05509, EC 2.8.3.12). Catalysed by glutaconate CoA-transferase, subunit A: gctA (ETAA1_23880); glutaconate CoA-transferase, subunit B: catJ (ETAA1_62820).
  Acrylamide => Acrylic acid. Acrylic acid + Ammonia <=> Acrylamide + H2O (R05551, EC 3.5.1.4). Catalysed by amidase: amdA (ETAA1_48060).
  2-Phenylacetamide => Phenylacetic acid. 2-Phenylacetamide + H2O <=> Phenylacetic acid + Ammonia (R02540, EC 3.5.1.4). Catalysed by amidase: amdA.

This pathway is Styrene degradation - Urbifossiella limnaea.
KEGG pathway uli00643
Class: Metabolism > Xenobiotics biodegradation and metabolism
